Organism: Paenacidovorax monticola KACC 19171, genome GCF_014489595.1 (Betaproteobacteria); 18 of 26 orthologous groups of one pathway present.

- CysS, Cysteinyl-tRNA synthetase (COG0215; EC 6.1.1.16): H9L24_RS22095 (WP_187736426.1, 458 aa)
  tRNA(Cys) + L-cysteine + ATP = L-cysteinyl-tRNA(Cys) + AMP + diphosphate
- GatA, Asp-tRNAAsn/Glu-tRNAGln amidotransferase A subunit or related amidase (COG0154; EC 6.3.5.7): H9L24_RS00910 (WP_187736598.1, 495 aa), H9L24_RS01680 (WP_187736720.1, 511 aa), H9L24_RS07530 (WP_187737630.1, 455 aa), H9L24_RS12590 (WP_187734954.1, 509 aa), H9L24_RS14120 (WP_187735200.1, 509 aa), H9L24_RS20250 (WP_187736139.1, 467 aa)
  L-glutamyl-tRNA(Gln) + L-glutamine + ATP + H2O = L-glutaminyl-tRNA(Gln) + L-glutamate + ADP + phosphate + H(+)
- GatB, Asp-tRNAAsn/Glu-tRNAGln amidotransferase B subunit (COG0064): H9L24_RS14125 (WP_187735201.1, 481 aa)
- GatC, Asp-tRNAAsn/Glu-tRNAGln amidotransferase C subunit (COG0721): H9L24_RS14115 (WP_187735199.1, 99 aa)
- GlyQ, Glycyl-tRNA synthetase alpha subunit (COG0752; EC 6.1.1.14): H9L24_RS18180 (WP_187735826.1, 311 aa)
  tRNA(Gly) + glycine + ATP = glycyl-tRNA(Gly) + AMP + diphosphate
- HisS, Histidyl-tRNA synthetase (COG0124; EC 6.1.1.21): H9L24_RS07870 (WP_223009218.1, 438 aa)
  tRNA(His) + L-histidine + ATP = L-histidyl-tRNA(His) + AMP + diphosphate + H(+)
- IleS, Isoleucyl-tRNA synthetase (COG0060; EC 6.1.1.5): H9L24_RS10450 (WP_223009248.1, 935 aa)
  tRNA(Ile) + L-isoleucine + ATP = L-isoleucyl-tRNA(Ile) + AMP + diphosphate
- LeuS, Leucyl-tRNA synthetase (COG0495; EC 6.1.1.4): H9L24_RS17185 (WP_187735674.1, 893 aa)
  tRNA(Leu) + L-leucine + ATP = L-leucyl-tRNA(Leu) + AMP + diphosphate
- LysU, Lysyl-tRNA synthetase (class II) (COG1190; EC 6.1.1.6): H9L24_RS09565 (WP_187737943.1, 506 aa)
  tRNA(Lys) + L-lysine + ATP = L-lysyl-tRNA(Lys) + AMP + diphosphate
- MetG, Methionyl-tRNA synthetase (COG0143; EC 6.1.1.10): H9L24_RS10945 (WP_246483679.1, 698 aa)
  tRNA(Met) + L-methionine + ATP = L-methionyl-tRNA(Met) + AMP + diphosphate
- PheS, Phenylalanyl-tRNA synthetase alpha subunit (COG0016; EC 6.1.1.20): H9L24_RS02265 (WP_187736816.1, 350 aa)
  tRNA(Phe) + L-phenylalanine + ATP = L-phenylalanyl-tRNA(Phe) + AMP + diphosphate + H(+)
- PheT, Phenylalanyl-tRNA synthetase beta subunit (COG0072; EC 6.1.1.20): H9L24_RS02270 (WP_187736817.1, 815 aa)
  tRNA(Phe) + L-phenylalanine + ATP = L-phenylalanyl-tRNA(Phe) + AMP + diphosphate + H(+)
- ProS, Prolyl-tRNA synthetase (COG0442; EC 6.1.1.15): H9L24_RS20005 (WP_187736103.1, 581 aa)
  tRNA(Pro) + L-proline + ATP = L-prolyl-tRNA(Pro) + AMP + diphosphate
- SerS, Seryl-tRNA synthetase (COG0172; EC 6.1.1.11): H9L24_RS10785 (WP_187738131.1, 438 aa)
  (1) tRNA(Ser) + L-serine + ATP = L-seryl-tRNA(Ser) + AMP + diphosphate + H(+). (2) tRNA(Sec) + L-serine + ATP = L-seryl-tRNA(Sec) + AMP + diphosphate + H(+)
- TrpS, Tryptophanyl-tRNA synthetase (COG0180; EC 6.1.1.2): H9L24_RS10635 (WP_187738108.1, 431 aa)
  tRNA(Trp) + L-tryptophan + ATP = L-tryptophyl-tRNA(Trp) + AMP + diphosphate + H(+)
- TyrS, Tyrosyl-tRNA synthetase (COG0162; EC 6.1.1.1): H9L24_RS17675 (WP_187735745.1, 410 aa)
  tRNA(Tyr) + L-tyrosine + ATP = L-tyrosyl-tRNA(Tyr) + AMP + diphosphate + H(+)
- ThrS, Threonyl-tRNA synthetase (COG0441; EC 6.1.1.3): H9L24_RS02245 (WP_187736813.1, 643 aa)
  tRNA(Thr) + L-threonine + ATP = L-threonyl-tRNA(Thr) + AMP + diphosphate + H(+)
- ValS, Valyl-tRNA synthetase (COG0525; EC 6.1.1.9): H9L24_RS21350 (WP_187736311.1, 960 aa)
  tRNA(Val) + L-valine + ATP = L-valyl-tRNA(Val) + AMP + diphosphate
Not found in this genome: AlaS (COG0013), AsnS (COG0017), ArgS (COG0018), AspS (COG0173), GlyS (COG0751), GRS1 (COG0423), LysS (COG1384), SepRS (COG2024)

Pathway or system: Aminoacyl-tRNA synthetases.
